L-methionine biosynthesis via salvage pathway in Gracilibacillus oryzae

Class: Amino-acid biosynthesis. Proteins placed by automatic annotation (unreviewed entries).

Sub-pathway: S-methyl-5-thio-alpha-D-ribose 1-phosphate from S-methyl-5'-thioadenosine (hydrolase route)
Step 1 of 2: adenosylhomocysteine nucleosidase (EC 3.2.2.9); methylthioadenosine nucleosidase (EC 3.2.2.16). Genes: mtnN (F9U64_18055, A0A7C8GS02)
  S-methyl-5'-thioadenosine + H2O = 5-(methylsulfanyl)-D-ribose + adenine [RHEA:13617]
  5'-deoxyadenosine + H2O = 5-deoxy-D-ribose + adenine [RHEA:29859]
  S-adenosyl-L-homocysteine + H2O = S-(5-deoxy-D-ribos-5-yl)-L-homocysteine + adenine [RHEA:17805]

Sub-pathway: L-methionine from S-methyl-5-thio-alpha-D-ribose 1-phosphate
Step 1 of 6: S-methyl-5-thioribose-1-phosphate isomerase (EC 5.3.1.23). Genes: mtnA (F9U64_00350, A0A7C8GWD3)
  5-(methylsulfanyl)-alpha-D-ribose 1-phosphate = 5-(methylsulfanyl)-D-ribulose 1-phosphate [RHEA:19989]
